A KEGG organism pathway
Organism: Paenisporosarcina cavernae (Prokaryotes > Bacteria > Bacilli > Paenisporosarcina)
The steps and any description are KEGG's general ones. This genome's genes are matched to them by orthology.
Only part of this genome's gene assignments is listed here.

Reactions:
  L-Aspartate => 4-Phospho-L-aspartate. ATP + L-Aspartate <=> ADP + 4-Phospho-L-aspartate (R00480, EC 2.7.2.4). Catalysed by aspartate kinase: D3873_04290.
  Pyruvate + L-Aspartate 4-semialdehyde => (2S,4S)-4-Hydroxy-2,3,4,5-tetrahydrodipicolinate. L-Aspartate 4-semialdehyde + Pyruvate <=> (2S,4S)-4-Hydroxy-2,3,4,5-tetrahydrodipicolinate + H2O (R10147, EC 4.3.3.7). Catalysed by 4-hydroxy-tetrahydrodipicolinate synthase: dapA (D3873_05125).

This pathway is Monobactam biosynthesis - Paenisporosarcina cavernae.
KEGG pathway paek00261
Class: Metabolism > Biosynthesis of other secondary metabolites

Monobactams are beta-lactam antibiotics containing a monocyclic beta-lactam nucleus, which is structurally different from penicillin and cephalosporin core structures with another fused ring. This diagram shows biosynthesis of nocardicin A, a naturally occurring monobactam, via the pentapeptide formed by condensation of L-4-hydroxyphenylglycine (L-pHPG), L-arginine and L-serine. Other naturally occurring monobactams are also shown but the biosynthetic pathway is not yet fully characterized. Sulfazecin and other 3-aminomonobactamic acid derivatives are derived from serine or threonine, and tabtoxinine-beta-lactam is a phytotoxin. Aztreonam, a synthetic monobactam originally isolated as SQ 26,180 from Chromobacterium violaceum, is the first clinically used monobactam.
